Planktothrix_mougeotii_NIVA-CYA_405_net_KBase_model (jackmeersman/ComputationalBiologyResearch): Exchange and demand reactions
Organism: Planktothrix mougeotii
84 reactions.

Boundary reactions, extracellular_0, both ways: H+; Adenosine; Pb; L-alanylglycine; Deoxyuridine; ala-L-Thr-L; PPi; ala-L-glu-L; Cd2+; Inosine; H2O; L-Glutamate; Na+; Cytidine; Ca2+; Cu2+; L-Leucine; Thymidine; Cys-Gly; NH3; hexanesulfonate; Fe2+; Gly-Met; Phosphate; Deoxyadenosine; Zn2+; Uridine; ala-L-asp-L; Deoxycytidine; ethanesulfonate; Taurine; Gly-Phe; Spermidine; Gly-Cys; Deoxyguanosine; Putrescine; Gly-Gln; Deoxyinosine; Amylotriose; L-Aspartate; Mg; K+; Maltose; L-Lactate; Arsenate; Isethionate; butanesulfonate; BET; Gly-Tyr; Sulfate; fe3; L-Proline; Co2+; Cl-; Hg2+; Ala-Leu; L-Cysteate; gly-asp-L; D-Glucose; MOPS; HYXN; Sulfoacetate; gly-pro-L; H2S2O3; Maltohexaose; Gly-Leu; L-Isoleucine; BIOT; Mn2+; O2; gly-glu-L; methanesulfonate; Ala-Gln; Arsenite; L-Glutamine; met-L-ala-L; L-Valine; gly-asn-L; Ala-His; CO2; Thiamine phosphate; Folate.

Boundary reactions, cytosol_0, both ways: glycogen(n-1); Biomass.